EMBL GEMs Erwinia teleogrylli SCU B244: genome-scale metabolic model of Erwinia teleogrylli SCU B244
Built automatically with CarveMe from the RefSeq genome (Machado et al. 2018, PMID 30192979).

The model has 2699 reactions, 1677 metabolites and 1452 genes. Metabolites by compartment: cytosol 923, periplasm 422, extracellular space 332.
The model file names no subsystems; reactions are grouped by the subsystem or pathway that their identifiers have in BiGG, VMH, KEGG or MetaCyc, so a group may be only a fragment of its pathway.

Subsystems (reactions, genes):
- Exchange and demand reactions: 329, 0
- Transport, Inner Membrane: 299, 231
- Transport, Outer Membrane Porin: 272, 14
- Glycerophospholipid metabolism: 221, 27
- Cofactor and Prosthetic Group Biosynthesis: 185, 186
- Alternate Carbon Metabolism: 162, 172
- Nucleotide Salvage Pathway: 135, 89
- Cell Envelope Biosynthesis: 134, 60
- Transport: 115, 176
- Inorganic Ion Transport and Metabolism: 72, 69
- Transport, extracellular: 67, 54
- Membrane Lipid Metabolism: 64, 32
- Lipopolysaccharide Biosynthesis / Recycling: 61, 50
- Oxidative Phosphorylation: 61, 82
- Transport, Outer Membrane: 40, 28
- Murein Recycling: 34, 36
- Arginine and proline metabolism: 34, 34
- Purine and Pyrimidine Biosynthesis: 25, 25
- Glycolysis / Gluconeogenesis: 24, 43
- Tyrosine, Tryptophan, and Phenylalanine Metabolism: 20, 28
- Nitrogen metabolism: 16, 17
- Valine, leucine, and isoleucine metabolism: 16, 23
- Citric Acid Cycle: 16, 35
- Reactions with no subsystem: 15, 18
- Threonine and Lysine Metabolism: 15, 22
- Methionine Metabolism: 14, 17
- Pyruvate metabolism: 13, 29
- Cysteine Metabolism: 13, 31
- Glycine and Serine Metabolism: 12, 18
- Pentose phosphate pathway: 12, 23
- Murein Biosynthesis: 12, 9
- Histidine metabolism: 11, 12
- Folate Metabolism: 10, 12
- Alanine and Aspartate Metabolism: 10, 22
- 4 hydroxyphenylacetate catabolism: 8, 11
- Carbohydrates and related molecules: 7, 2
- Anaplerotic Reactions: 7, 10
- Methylglyoxal Metabolism: 6, 13
- Lysine metabolism: 6, 5
- Mannan Metabolism: 6, 2
- Glutamate metabolism: 6, 8
- Putative Transporters: 5, 4
- Sulfur metabolism: 4, 5
- Fatty Acid Metabolism: 4, 5
- Phosphate and sulfur: 4, 2
- NAD Metabolism: 4, 2
- Aromatic Acid Breakdown: 3, 13
- Amino acids and related molecules: 3, 2
- Glycerolipid metabolism: 3, 6
- ATP-driven transport: 3, 13
- Starch and sucrose metabolism: 3, 3
- Fructose and mannose metabolism: 3, 4
- Glyoxylate and dicarboxylate metabolism: 3, 5
- Glycine, serine, alanine, and threonine metabolism: 3, 3
- Glyoxylate Metabolism: 3, 4
- Phenylalanine metabolism: 3, 6
- Fatty Acid Degradation: 2, 2
- TCA cycle: 2, 2
- 1 2 Propanediol Catabolism: 2, 3
- Aromatic Compounds Degradation, Toluene Pathway: 2, 2
- Nucleotides: 2, 1
- Nucleotide Metabolism: 2, 2
- Secondary transporters: 2, 2
- Tyrosine metabolism: 2, 3
- Energy Metabolism: 2, 6
- Central Metabolism: 2, 4
- Oxidoreduction of electron transfer metabolites: 2, 14
- Biomass and maintenance functions: 2, 4
- Amino Acid Metabolism: 2, 2
- Respiration: 2, 1
- Benzoate degradation: 1, 3
- Urea cycle and metabolism of amino groups: 1, 2
- Riboflavin metabolism: 1, 1
- Vitamins and Cofactor Biosynthesis: 1, 1
- Stickland Reaction: 1, 1
- Redox Metabolism: 1, 2
- ARG transport: 1, 1
- Glycine, serine and threonine metabolism: 1, 3
- Alternate Carbon and Nitrogen source, Amines and Polyamines Metabolism: 1, 3
- Cellulose Metabolism: 1, 1
- Other Amino Acid Metabolism: 1, 1
- Phenylacetyl-CoA pathway: 1, 3
- Iron uptake and metabolism: 1, 3
- Membrane bioenergetics: 1, 1
- Photosynthesis: 1, 0
- Glycolysis: 1, 2
- Glutathione metabolism: 1, 1
- Butanoate metabolism: 1, 1
- ICIT transport: 1, 1
- Polyprenyl Metabolism: 1, 1
- Inositol phosphate metabolism: 1, 0
- Other: 1, 0
- Nitrite metabolism: 1, 1
- ORN transport: 1, 4
- Vitamin B6 metabolism: 1, 1
- Raffinose Metabolism: 1, 2
- Alternate Carbon source: 1, 2
- Pentose and glucuronate interconversions: 1, 1
- Glycogen and sucrose metabolism: 1, 1
- SUCC transport: 1, 1
- FUM transport: 1, 2
- Cofactor and Prosthetic Group Metabolism: 1, 4
- Thiamine metabolism: 1, 0
- Tryptophan metabolism: 1, 4
- Transport, ABC system: 1, 5

Biomass reaction Biomass reaction: 0.000215957 10-Formyltetrahydrofolate + 0.497466 L-Alanine + 0.000215957 S-Adenosyl-L-methionine + 0.286451 L-Arginine + 0.233442 L-Asparagine + 0.233442 L-Aspartate + 52.4155 ATP + 0.00504062 Calcium + 0.00504062 Chloride + 0.000557809 Coenzyme A + 9.68419e-05 Co2+ + 0.129292 CTP + 0.000686609 Cu2+ + 0.0886878 L-Cysteine + 0.0253397 DATP + 0.0261638 DCTP + 0.0261638 DGTP + 0.0253397 DTTP + 0.000215957 Flavin adenine dinucleotide oxidized + 0.00650293 Fe2+ + 0.00756142 Fe3+ + 0.254849 L-Glutamine + 0.254849 L-Glutamate + 0.59329 Glycine + 0.208303 GTP + 47.0666 H2O + 0.0917461 L-Histidine + 0.281354 L-Isoleucine + 0.189029 Potassium + 0.436303 L-Leucine + 0.332324 L-Lysine + 0.148832 L-Methionine + 0.00840103 Magnesium + 0.000215957 5,10-Methylenetetrahydrofolate + 0.000669178 Mn2+ + 9.68419e-05 Menaquinol 8 + 0.00177318 Nicotinamide adenine dinucleotide + 0.000432883 Nicotinamide adenine dinucleotide phosphate + 0.179414 L-Phenylalanine + 0.214074 L-Proline + 0.000215957 Pyridoxal 5'-phosphate + 0.000215957 Riboflavin + 0.208977 L-Serine + 0.004201 Sulfate + 0.000215957 5,6,7,8-Tetrahydrofolate + 0.000215957 Thiamine diphosphate + 0.245675 L-Threonine + 0.0550478 L-Tryptophan + 0.133541 L-Tyrosine + 0.0968419 Undecaprenyl-diphospho-N-acetylmuramoyl-(N-acetylglucosamine)-L-ala-D-glu-meso-2,6-diaminopimeloyl-D-ala-D-ala + 0.139553 UTP + 0.409798 L-Valine + 0.000330231 Zinc => 52.2462 ADP + 52.2462 H+ + 52.242 Phosphate + 0.749462 Diphosphate